Organism: Neomesorhizobium albiziae. Proteins placed by automatic annotation (unreviewed entries).

Sub-pathway: D-glyceraldehyde 3-phosphate and glycerone phosphate from D-glucose
Step 2 of 4: glucose-6-phosphate isomerase (EC 5.3.1.9). Genes: pgi (SAMN04488498_1025, A0A1I3W945)
  alpha-D-glucose 6-phosphate = beta-D-fructose 6-phosphate [RHEA:11816]
Step 3 of 4: diphosphate--fructose-6-phosphate 1-phosphotransferase (EC 2.7.1.90). Genes: pfp (SAMN04488498_10743, A0A1I4A006)
  beta-D-fructose 6-phosphate + diphosphate = beta-D-fructose 1,6-bisphosphate + phosphate + H(+) [RHEA:13613]
Step 4 of 4: fructose-bisphosphate aldolase (EC 4.1.2.13). Genes: SAMN04488498_101552 (A0A1I3VP15)
  beta-D-fructose 1,6-bisphosphate = D-glyceraldehyde 3-phosphate + dihydroxyacetone phosphate [RHEA:14729]

Sub-pathway: D-glyceraldehyde 3-phosphate from glycerone phosphate
Step 1 of 1: triose-phosphate isomerase (EC 5.3.1.1). Genes: tpiA (SAMN04488498_11156, A0A1I4BSB2)
  D-glyceraldehyde 3-phosphate = dihydroxyacetone phosphate [RHEA:18585]

Sub-pathway: pyruvate from D-glyceraldehyde 3-phosphate
Step 2 of 5: phosphoglycerate kinase (EC 2.7.2.3). Genes: pgk (SAMN04488498_103251, A0A1I3XHZ2)
  (2R)-3-phosphoglycerate + ATP = (2R)-3-phospho-glyceroyl phosphate + ADP [RHEA:14801]
Step 3 of 5: phosphoglycerate mutase (2,3-diphosphoglycerate-dependent) (EC 5.4.2.11); phosphoglycerate mutase (2,3-diphosphoglycerate-independent) (EC 5.4.2.12). Genes: gpmA (SAMN04488498_102561, A0A1I3WYZ4)
  (2R)-2-phosphoglycerate = (2R)-3-phosphoglycerate [RHEA:15901]
Step 4 of 5: phosphopyruvate hydratase (EC 4.2.1.11). Genes: eno (SAMN04488498_11140, A0A1I4BTS2)
  (2R)-2-phosphoglycerate = phosphoenolpyruvate + H2O [RHEA:10164]
Step 5 of 5: pyruvate kinase (EC 2.7.1.40). Genes: SAMN04488498_103224 (A0A1I3XH07)
  pyruvate + ATP = phosphoenolpyruvate + ADP + H(+) [RHEA:18157]

Not placed at a step:
Other members. Genes: SAMN04488498_103250 (A0A1I3XHY0)

Pathway: glycolysis (carbohydrate degradation) in Neomesorhizobium albiziae.
